Glycogen biosynthesis in Leptocoma aspasia

Class: Glycan biosynthesis. Proteins placed by automatic annotation (unreviewed entries).

Member: glycogen(starch) synthase (EC 2.4.1.11). Genes: Gys2 (LEPASP_R11650, A0A7L0VIB6)
  [(1->4)-alpha-D-glucosyl](n) + UDP-alpha-D-glucose = [(1->4)-alpha-D-glucosyl](n+1) + UDP + H(+) [RHEA:18549]
